L-homocysteine biosynthesis in Elizabethkingia bruuniana

Class: Amino-acid biosynthesis. Proteins placed by automatic annotation (unreviewed entries).

Sub-pathway: L-homocysteine from S-adenosyl-L-homocysteine
Step 1 of 1: adenosylhomocysteinase (EC 3.13.2.1). Genes: ahcY (I6H88_19360, A0A7T7ZYF7)
  S-adenosyl-L-homocysteine + H2O = L-homocysteine + adenosine [RHEA:21708]
